EMBL GEMs Paracoccus chinensis CGMCC 1 7655: PHAs Metabolism
Organism: Paracoccus chinensis CGMCC 1 7655
18 reactions and 1 gene.
The model file names no subsystems; reactions are grouped by the subsystem or pathway that their identifiers have in BiGG, VMH, KEGG or MetaCyc, so a group may be only a fragment of its pathway.

1. 3 Hydroxyacyl ACPCoA Transacylase (3HAACOAT100)
   (R)-3-Hydroxydecanoyl-[acyl-carrier protein] + Coenzyme A <-> Acyl carrier protein + (R)-Hydroxydecanoyl-CoA  (cytosol)

2. 3 Hydroxyacyl ACPCoA Transacylase (3HAACOAT140)
   (R)-3-Hydroxytetradecanoyl-[acyl-carrier protein] + Coenzyme A <-> Acyl carrier protein + (R)-3-hydroxytetradecanoyl-coa  (cytosol)

3. PHAPC140
   (R)-3-hydroxytetradecanoyl-coa + Medium-chain length Polyhydroxyalkanoate growing. -> Coenzyme A + C14:0-Medium-chain length Polyhydroxyalkanoate.  (cytosol)
   Genes: WP_090754439.1

4. DPHAPC140
   Coenzyme A + C14:0-Medium-chain length Polyhydroxyalkanoate. -> (R)-3-hydroxytetradecanoyl-coa + Medium-chain length Polyhydroxyalkanoate growing.  (cytosol)

5. 3R  3 Hydroxyacyl CoANADP oxidoreductase (RHACOAR140), EC 1.1.1.36
   3-Oxotetradecanoyl-CoA + H+ + Nicotinamide adenine dinucleotide phosphate - reduced <-> Nicotinamide adenine dinucleotide phosphate + (R)-3-hydroxytetradecanoyl-coa  (cytosol)

6. PHAPC100
   (R)-Hydroxydecanoyl-CoA + Medium-chain length Polyhydroxyalkanoate growing. -> Coenzyme A + C10:0-Medium-chain length Polyhydroxyalkanoate.  (cytosol)
   Genes: WP_090754439.1

7. DPHAPC100
   Coenzyme A + C10:0-Medium-chain length Polyhydroxyalkanoate. -> (R)-Hydroxydecanoyl-CoA + Medium-chain length Polyhydroxyalkanoate growing.  (cytosol)

8. 3R  3 Hydroxyacyl CoANADP oxidoreductase (RHACOAR100), EC 1.1.1.36
   3-Oxodecanoyl-CoA + H+ + Nicotinamide adenine dinucleotide phosphate - reduced <-> Nicotinamide adenine dinucleotide phosphate + (R)-Hydroxydecanoyl-CoA  (cytosol)

9. PHAPC120
   (R)-3-Hydroxydodecanoyl-CoA + Medium-chain length Polyhydroxyalkanoate growing. -> Coenzyme A + C12:0-Medium-chain length Polyhydroxyalkanoate.  (cytosol)
   Genes: WP_090754439.1

10. DPHAPC120
   Coenzyme A + C12:0-Medium-chain length Polyhydroxyalkanoate. -> (R)-3-Hydroxydodecanoyl-CoA + Medium-chain length Polyhydroxyalkanoate growing.  (cytosol)

11. PHAPC121
   (R)-Hydroxydodecanoyl-5-en-CoA + Medium-chain length Polyhydroxyalkanoate growing. -> Coenzyme A + C12:1-Medium-chain length Polyhydroxyalkanoate.  (cytosol)
   Genes: WP_090754439.1

12. DPHAPC121
   Coenzyme A + C12:1-Medium-chain length Polyhydroxyalkanoate. -> (R)-Hydroxydodecanoyl-5-en-CoA + Medium-chain length Polyhydroxyalkanoate growing.  (cytosol)

13. PHAPC141
   (R)-3-hydroxy-cis-myristol-7-eoyl-CoA + Medium-chain length Polyhydroxyalkanoate growing. -> Coenzyme A + C14:1-Medium-chain length Polyhydroxyalkanoate.  (cytosol)
   Genes: WP_090754439.1

14. DPHAPC141
   Coenzyme A + C14:1-Medium-chain length Polyhydroxyalkanoate. -> (R)-3-hydroxy-cis-myristol-7-eoyl-CoA + Medium-chain length Polyhydroxyalkanoate growing.  (cytosol)

15. PHAPC60
   (R)-Hydroxyhexanoyl-CoA + Medium-chain length Polyhydroxyalkanoate growing. -> Coenzyme A + C6:0-Medium-chain length Polyhydroxyalkanoate  (cytosol)
   Genes: WP_090754439.1

16. DPHAPC60
   Coenzyme A + C6:0-Medium-chain length Polyhydroxyalkanoate -> (R)-Hydroxyhexanoyl-CoA + Medium-chain length Polyhydroxyalkanoate growing.  (cytosol)

17. PHAPC80
   (R)-Hydroxyoctanoyl-CoA + Medium-chain length Polyhydroxyalkanoate growing. -> Coenzyme A + C8:0-Medium-chain length Polyhydroxyalkanoate.  (cytosol)
   Genes: WP_090754439.1

18. DPHAPC80
   Coenzyme A + C8:0-Medium-chain length Polyhydroxyalkanoate. -> (R)-Hydroxyoctanoyl-CoA + Medium-chain length Polyhydroxyalkanoate growing.  (cytosol)